Arginine biosynthesis - Actinomycetospora sp. NBC_00405
KEGG pathway acty00220
Organism: Actinomycetospora sp. NBC_00405 (Prokaryotes > Bacteria > Actinomycetota > Actinomycetospora)
Projected from a reference pathway through KEGG orthologs, so not all of it need apply to this organism.
Class: Metabolism > Amino acid metabolism

## Ornithine biosynthesis, glutamate => ornithine (module M00028, complete in this genome)
Step 1: L-Glutamate => N-Acetyl-L-glutamate. Acetyl-CoA + L-Glutamate <=> CoA + N-Acetyl-L-glutamate (R00259, EC 2.3.1.1). Catalysed by amino-acid N-acetyltransferase: OG774_10065; glutamate N-acetyltransferase / amino-acid N-acetyltransferase: argJ (OG774_03605).
Step 2: N-Acetyl-L-glutamate => N-Acetyl-L-glutamate 5-phosphate. ATP + N-Acetyl-L-glutamate <=> ADP + N-Acetyl-L-glutamate 5-phosphate (R02649, EC 2.7.2.8). Catalysed by acetylglutamate kinase: argB (OG774_03610).
Step 3: N-Acetyl-L-glutamate 5-phosphate => N-Acetyl-L-glutamate 5-semialdehyde. N-Acetyl-L-glutamate 5-semialdehyde + Orthophosphate + NADP+ <=> N-Acetyl-L-glutamate 5-phosphate + NADPH + H+ (R03443, EC 1.2.1.38). Catalysed by N-acetyl-gamma-glutamyl-phosphate reductase: argC (OG774_03600).
Step 4: N-Acetyl-L-glutamate 5-semialdehyde => N-Acetylornithine. N-Acetylornithine + 2-Oxoglutarate <=> N-Acetyl-L-glutamate 5-semialdehyde + L-Glutamate (R02283, EC 2.6.1.11). Catalysed by acetylornithine/N-succinyldiaminopimelate aminotransferase: OG774_03615.
Step 5: N-Acetylornithine <=> L-Ornithine. N-Acetylornithine + L-Glutamate <=> L-Ornithine + N-Acetyl-L-glutamate (R02282, EC 2.3.1.35). Catalysed by glutamate N-acetyltransferase / amino-acid N-acetyltransferase: argJ.

## Arginine biosynthesis, ornithine => arginine (module M00844, complete in this genome)
Step 1: Carbamoyl phosphate + L-Ornithine => L-Citrulline. Carbamoyl phosphate + L-Ornithine <=> Orthophosphate + L-Citrulline (R01398, EC 2.1.3.3). Catalysed by ornithine carbamoyltransferase: argF (OG774_03620).
Step 2: L-Citrulline + L-Aspartate => N-(L-Arginino)succinate. ATP + L-Citrulline + L-Aspartate <=> AMP + Diphosphate + N-(L-Arginino)succinate (R01954, EC 6.3.4.5). Catalysed by argininosuccinate synthase: OG774_03630.
Step 3: N-(L-Arginino)succinate => L-Arginine + Fumarate. N-(L-Arginino)succinate <=> Fumarate + L-Arginine (R01086, EC 4.3.2.1). Catalysed by argininosuccinate lyase: argH (OG774_03635).

## Ornithine-ammonia cycle (module M00978, partly present)
Step 1: Ammonia => L-Glutamine. ATP + L-Glutamate + Ammonia <=> ADP + Orthophosphate + L-Glutamine (R00253, EC 6.3.1.2). Catalysed by glutamine synthetase: glnA (OG774_02815), glnA (OG774_02845), OG774_09560, glnT (OG774_13730).
Step 2: L-Glutamine => Carbamoyl phosphate. 2 ATP + L-Glutamine + HCO3- + H2O <=> 2 ADP + Orthophosphate + L-Glutamate + Carbamoyl phosphate (R00575, EC 6.3.5.5). Catalysed by carbamoyl-phosphate synthase large subunit: carB (OG774_05915); carbamoyl-phosphate synthase small subunit: carA (OG774_05920).
Step 3: Carbamoyl phosphate => L-Citrulline. Reaction R01398 (argF), as in step 1 of module M00844.
Step 4: L-Citrulline => N-(L-Arginino)succinate. Reaction R01954 (OG774_03630), as in step 2 of module M00844.
Step 5: N-(L-Arginino)succinate => L-Arginine. Reaction R01086 (argH), as in step 3 of module M00844.
Step 6: L-Arginine => CO2 + Ammonia. Reaction R13308. No gene is listed for this step.

## Further reactions
  L-Glutamate <=> Ammonia. L-Glutamate + NAD+ + H2O <=> 2-Oxoglutarate + Ammonia + NADH + H+ (R00243, EC 1.4.1.2). Catalysed by glutamate dehydrogenase: OG774_00035.
  L-Glutamate <=> Ammonia. L-Glutamate + NADP+ + H2O <=> 2-Oxoglutarate + Ammonia + NADPH + H+ (R00248, EC 1.4.1.4). Catalysed by glutamate dehydrogenase (NADP+): gdhA (OG774_23365).
  L-Arginine <=> L-Citrulline. L-Arginine + H2O <=> L-Citrulline + Ammonia (R00552, EC 3.5.3.6). Catalysed by arginine deiminase: OG774_19720.
  L-Arginine <=> L-Citrulline. 2 L-Arginine + 3 Reduced flavodoxin + 4 Oxygen <=> 2 L-Citrulline + 2 Nitric oxide + 3 Oxidized flavodoxin + 4 H2O (R11711, EC 1.14.14.47). Catalysed by nitric-oxide synthase, bacterial: OG774_06880, OG774_15505.
  L-Glutamine => Ammonia. L-Glutamine + H2O <=> L-Glutamate + Ammonia (R00256, EC 3.5.1.2, 6.3.5.5). Catalysed by glutaminase: glsA (OG774_23210), glsA (OG774_23215); carbamoyl-phosphate synthase large subunit: carB; carbamoyl-phosphate synthase small subunit: carA; phosphoribosylformylglycinamidine synthase subunit PurQ / glutaminase: purQ (OG774_22215).
  Urea <=> Urea-1-carboxylate. ATP + Urea + HCO3- <=> ADP + Orthophosphate + Urea-1-carboxylate (R00774, EC 6.3.4.6). Catalysed by urea/guanidine carboxylase: OG774_17855.
  Urea => Ammonia + HCO3-. Urea + 2 H2O <=> HCO3- + 2 Ammonia (R13420, EC 3.5.1.5). Catalysed by urease subunit alpha: ureC (OG774_03870), OG774_25050; urease subunit gamma/beta: OG774_03875, ureA (OG774_25055).
  2-Oxoglutarate => L-Glutamate. L-Alanine + 2-Oxoglutarate <=> Pyruvate + L-Glutamate (R00258, EC 2.6.1.2). Catalysed by alanine-synthesizing transaminase: OG774_14520.
  2-Oxoglutarate => L-Glutamate. L-Aspartate + 2-Oxoglutarate <=> Oxaloacetate + L-Glutamate (R00355, EC 2.6.1.1). Catalysed by aspartate aminotransferase: OG774_24480.

## Modules complete in this genome
  Ornithine biosynthesis, glutamate => ornithine (M00028)
  Arginine biosynthesis, ornithine => arginine (M00844)
